One subsystem of EMBL GEMs Sphaerochaeta coccoides DSM 17374, a genome-scale metabolic model of Sphaerochaeta coccoides DSM 17374: 9 reactions and 9 genes.
The model file names no subsystems; reactions are grouped by the subsystem or pathway that their identifiers have in BiGG, VMH, KEGG or MetaCyc, so a group may be only a fragment of its pathway.

1. Alanine glyoxylate aminotransferase  irreversible, EC 2.6.1.44
   L-Alanine + Glyoxylate ⇌ Glycine + Pyruvate  (cytosol)

2. Glycine hydroxymethyltransferase, reversible, EC 2.1.2.1
   L-Serine + 5,6,7,8-Tetrahydrofolate ⇌ Glycine + H2O + 5,10-Methylenetetrahydrofolate  (cytosol)
   Genes: WP_013739698.1

3. Glycine C-acetyltransferase, EC 2.3.1.37
   Acetyl-CoA + Glycine ⇌ L-2-Amino-3-oxobutanoate + Coenzyme A  (cytosol)
   Genes: WP_013739065.1 or WP_013739680.1

4. Glycerate kinase, EC 2.7.1.31
   ATP + (R)-Glycerate → D-Glycerate 2-phosphate + ADP + H+  (cytosol)
   Genes: WP_013740366.1

5. Phosphoglycerate dehydrogenase, EC 1.1.1.95
   3-Phospho-D-glycerate + Nicotinamide adenine dinucleotide → 3-Phosphohydroxypyruvate + H+ + Nicotinamide adenine dinucleotide - reduced  (cytosol)
   Genes: WP_041394904.1

6. Phosphoserine transaminase, EC 2.6.1.52
   3-Phosphohydroxypyruvate + L-Glutamate → 2-Oxoglutarate + O-Phospho-L-serine  (cytosol)
   Genes: WP_041394975.1

7. Phosphoserine phosphatase (L-serine), EC 3.1.3.3
   H2O + O-Phospho-L-serine → Phosphate + L-Serine  (cytosol)
   Genes: WP_041395930.1

8. L-serine deaminase, EC 4.3.1.19
   L-Serine → Ammonium + Pyruvate  (cytosol)
   Genes: WP_013738714.1 or WP_013740213.1

9. D-serine deaminase, EC 4.3.1.18
   D-Serine → Ammonium + Pyruvate  (cytosol)
   Genes: WP_013738714.1

Genes: WP_013739698.1, WP_013739065.1, WP_013739680.1, WP_013740366.1, WP_041394904.1, WP_041394975.1, WP_041395930.1, WP_013738714.1, WP_013740213.1

Subsystem: Glycine and Serine Metabolism